Glycolysis in Actinomadura rudentiformis

Class: Carbohydrate degradation. Proteins placed by automatic annotation (unreviewed entries).

Sub-pathway: D-glyceraldehyde 3-phosphate and glycerone phosphate from D-glucose
Step 2 of 4: glucose-6-phosphate isomerase (EC 5.3.1.9). Genes: pgi (F8566_48110, A0A6H9Y8L4)
  alpha-D-glucose 6-phosphate = beta-D-fructose 6-phosphate [RHEA:11816]
Step 3 of 4: diphosphate--fructose-6-phosphate 1-phosphotransferase (EC 2.7.1.90). Genes: pfp (F8566_35980, A0A6H9YNX3)
  beta-D-fructose 6-phosphate + diphosphate = beta-D-fructose 1,6-bisphosphate + phosphate + H(+) [RHEA:13613]
Step 4 of 4: fructose-bisphosphate aldolase (EC 4.1.2.13). Genes: fbaA (F8566_17340, A0A6H9YX25)
  beta-D-fructose 1,6-bisphosphate = D-glyceraldehyde 3-phosphate + dihydroxyacetone phosphate [RHEA:14729]

Sub-pathway: D-glyceraldehyde 3-phosphate from glycerone phosphate
Step 1 of 1: triose-phosphate isomerase (EC 5.3.1.1). Genes: tpiA (F8566_13695, A0A6H9YNV6)
  D-glyceraldehyde 3-phosphate = dihydroxyacetone phosphate [RHEA:18585]

Sub-pathway: pyruvate from D-glyceraldehyde 3-phosphate
Step 2 of 5: phosphoglycerate kinase (EC 2.7.2.3). Genes: pgk (F8566_13690, A0A6H9YT75)
  (2R)-3-phosphoglycerate + ATP = (2R)-3-phospho-glyceroyl phosphate + ADP [RHEA:14801]
Step 4 of 5: phosphopyruvate hydratase (EC 4.2.1.11). Genes: eno (F8566_32265, A0A6H9YF13)
  (2R)-2-phosphoglycerate = phosphoenolpyruvate + H2O [RHEA:10164]
Step 5 of 5: pyruvate kinase (EC 2.7.1.40). Genes: pyk (F8566_37495, A0A6H9YPH9)
  pyruvate + ATP = phosphoenolpyruvate + ADP + H(+) [RHEA:18157]
